7,8-dihydroneopterin triphosphate biosynthesis in Streptomyces variegatus

Class: Cofactor biosynthesis. Proteins placed by automatic annotation (unreviewed entries).

Sub-pathway: 7,8-dihydroneopterin triphosphate from GTP
Step 1 of 1: GTP cyclohydrolase I (EC 3.5.4.16). Genes: folE (UK15_23660, A0A0M2GP15)
  GTP + H2O = 7,8-dihydroneopterin 3'-triphosphate + formate + H(+) [RHEA:17473]
